EMBL GEMs Mucilaginibacter lappiensis ATCC BAA 1855: Inorganic Ion Transport and Metabolism
Organism: Mucilaginibacter lappiensis ATCC BAA 1855
25 reactions and 15 genes.
The model file names no subsystems; reactions are grouped by the subsystem or pathway that their identifiers have in BiGG, VMH, KEGG or MetaCyc, so a group may be only a fragment of its pathway.

- H+ [cytosol] + 2 Chloride [periplasm] -> 2 Chloride [cytosol] + H+ [periplasm]. Chloride transport out via proton antiport (2:1) (periplasm), encoded by WP_076378015.1.
- Co2+ [cytosol] + H+ [periplasm] -> H+ [cytosol] + Co2+ [periplasm]. Cobalt (Co+2) transport out via proton antiport (periplasm), encoded by WP_076373427.1.
- 4 Cu+ + 4 H+ + O2 -> 4 Cu2+ + 2 H2O in the periplasm. Cuprous Oxidase (Cu+1) (EC 1.16.3), encoded by WP_084192299.1.
- Cu2+ [periplasm] -> Cu2+ [cytosol]. Copper transport in via permease (no H+), no gene assigned.
- ATP [cytosol] + H2O [cytosol] + Fe2+ [periplasm] -> ADP [cytosol] + Fe2+ [cytosol] + H+ [cytosol] + Phosphate [cytosol]. Iron (II) transport via ABC system (periplasm), encoded by WP_076371128.1 or WP_084192065.1.
- ATP [cytosol] + H2O [cytosol] + Fe-enterobactin [periplasm] -> ADP [cytosol] + Fe-enterobactin [cytosol] + H+ [cytosol] + Phosphate [cytosol]. Fe-enterobactin transport via ABC system (periplasm) (EC 3.6.3.34), no gene assigned.
- 2 Fe-enterobactin + Reduced FMN -> 2 Enterochelin + 2 Fe2+ + FMN + 2 H+ in the cytosol. Fe-enterobactin reduction (Fe(III)-unloading), no gene assigned.
- Enterochelin [periplasm] + H+ [periplasm] -> H+ [cytosol] + Enterochelin [extracellular space]. Enterochelin transport (secretion periplasm), encoded by WP_076376720.1.
- 4 Fe2+ + 4 H+ + O2 -> 4 Fe3+ + 2 H2O in the periplasm. Ferroxidase (EC 1.16.3.1), encoded by WP_084192299.1.
- H+ [periplasm] + Potassium [periplasm] -> H+ [cytosol] + Potassium [cytosol]. Potassium transport in via proton symport (periplasm), encoded by WP_076372378.1 or WP_076374222.1.
- ATP [cytosol] + H2O [cytosol] + Magnesium [periplasm] -> ADP [cytosol] + H+ [cytosol] + Magnesium [cytosol] + Phosphate [cytosol]. Magnesium (Mg+2) ABC transporter (ubtake, periplasm) (EC 3.6.3.2), encoded by WP_076373554.1 or WP_076373791.1 or WP_084192184.1.
- Mn2+ [cytosol] + H+ [periplasm] -> H+ [cytosol] + Mn2+ [periplasm]. Manganese (Mn+2) transport out via proton antiport (periplasm), encoded by WP_076373427.1.
- Sodium [cytosol] + H+ [periplasm] -> H+ [cytosol] + Sodium [periplasm]. Sodium transport out via proton antiport (cytoplasm to periplasm), encoded by WP_076376935.1.
- Ammonium [periplasm] <-> Ammonium [cytosol]. Ammonia reversible transport (periplasm), encoded by WP_076374188.1 (can also be spontaneous).
- H+ [periplasm] + Nitrite [periplasm] <-> H+ [cytosol] + Nitrite [cytosol]. Nitrite transport in via proton symport, reversible (periplasm), no gene assigned.
- O2 [periplasm] <-> O2 [cytosol]. O2 transport via diffusion (periplasm), spontaneous (no gene).
- H+ [periplasm] + Phosphate [periplasm] <-> H+ [cytosol] + Phosphate [cytosol]. Phosphate reversible transport via symport (periplasm), encoded by WP_076371687.1 or WP_084192355.1.
- ATP [cytosol] + H2O [cytosol] + Salmochelin-S4-Fe-III [periplasm] -> ADP [cytosol] + H+ [cytosol] + Phosphate [cytosol] + Salmochelin-S4-Fe-III [cytosol]. Salmochelin S4 Fe III transport via ABC system periplasm, no gene assigned.
- Reduced FMN + 2 Salmochelin-S4-Fe-III -> 2 Fe2+ + FMN + 2 H+ + 2 Salmochelin-S4 in the cytosol. Salmochelin S4 Fe III reduction Fe III unloading, no gene assigned.
- H+ [periplasm] + Salmochelin-S4 [periplasm] -> H+ [cytosol] + Salmochelin-S4 [extracellular space]. Salmochelin S4 transport secretion periplasm, no gene assigned.
- Zinc [cytosol] + H+ [periplasm] -> H+ [cytosol] + Zinc [periplasm]. Zinc (Zn+2) transport out via proton antiport (periplasm), encoded by WP_076373427.1.
- Cadmium [cytosol] + H+ [periplasm] -> H+ [cytosol] + Cadmium [periplasm]. Cadmium (Cd+2) transport out via proton antiport (periplasm), encoded by WP_076373427.1.
- Cadmium [periplasm] -> Cadmium [cytosol]. Cadmium (+2) transport in via permease (no H+), no gene assigned.
- Nickel [cytosol] + H+ [periplasm] -> H+ [cytosol] + Nickel [periplasm]. Nickle (Ni+2) transport out via proton antiport (periplasm), encoded by WP_076373427.1.
- ATP [cytosol] + H2O [cytosol] + Nickel [periplasm] -> ADP [cytosol] + H+ [cytosol] + Nickel [cytosol] + Phosphate [cytosol]. Nickel transport via ABC system (uptake, periplasm) (EC 3.6.3.24), encoded by WP_084192184.1.